# Cell division > cell cycle organisation > cell cycle control > regulatory protein (FBL17)

Organism: Zea mays
Source: MapMan bin assignment (MapMan store resource 537)

Genes assigned to this bin (3):
- LOC103640570 (F-box/LRR-repeat protein 17)
- LOC103643714 (F-box/LRR-repeat protein 17)
- LOC103650468 (F-box/LRR-repeat protein 17)

Identifier: 13.2.1.6
Parent bin: Cell division > cell cycle organisation > cell cycle control
